Organism: Pseudidiomarina gelatinasegens. Proteins placed by automatic annotation (unreviewed entries).

Sub-pathway: XMP from IMP
Step 1 of 1: IMP dehydrogenase (EC 1.1.1.205). Genes: guaB (EGC76_10495, A0A443YY12)
  IMP + NAD(+) + H2O = XMP + NADH + H(+) [RHEA:11708]

Pathway: XMP biosynthesis via de novo pathway (purine metabolism) in Pseudidiomarina gelatinasegens.
